A KEGG organism pathway
Organism: Cynoglossus semilaevis (tongue sole) (Eukaryotes > Animals > Fishes > other Teleostei)
Genes are placed on KEGG's reference pathway by orthology. The organism may not use every step.

Interactions and regulation (reference wiring, genes placed by orthology):
  lamc3 group (lamc3, lamb4, lama2, lama1, lama5, lama3, lama4, lamb1a, lamb1b, lamb2, lamb2l, lamb3, lamc1, lamc2) activates the complex of itgb1a/103396775 [ITGB1] + itga3b/103393404 [ITGA3].
  vcam1b/103392578 [VCAM1] activates the complex of itga9 + itgb1a/103396775 [ITGB1].
  fn1a/103378692 [FN1] activates the complex of itgb1a/103396775 [ITGB1] + itga5/103386290 [ITGA5].
  fn1a/103378692 [FN1] activates the complex of itgav + itgb1a/103396775 [ITGB1].
  col1a1b group (col1a1b, col1a1a, col1a2, col2a1a, col2a1b, col4a3, col4a4, col4a6, col4a5, col4a2, col4a1, col6a4a, col6a3, col6a2, col6a1, col9a1a, col9a3, col9a1b, col9a1c, col9a2, 103396029 [COL4A], 103396079 [COL4A], 103392061 [COL6A]) activates the complex of itgb1a/103396775 [ITGB1] + itga1.
  lamc3 group activates the complex of itgb1a/103396775 [ITGB1] + itga1.
  col1a1b group activates the complex of itga2.2 + itgb1a/103396775 [ITGB1].
  lamc3 group activates the complex of itga2.2 + itgb1a/103396775 [ITGB1].
  chad activates the complex of itga2.2 + itgb1a/103396775 [ITGB1].
  reln activates the complex of itgb1a/103396775 [ITGB1] + itga3b/103393404 [ITGA3].
  thbs2a group (thbs2a, thbs3a, thbs4b, comp, thbs4a, thbs1b, 103381578 [THBS2S], 103393533 [THBS1]) activates the complex of itgb1a/103396775 [ITGB1] + itga3b/103393404 [ITGA3].
  lamc3 group activates the complex of itgb1a/103396775 [ITGB1] + itga6a/itga6b/103390617 [ITGA6].
  tnxba group (tnxba, tnr, tncb, 103390069 [TN], 103393806 [TN]) activates the complex of itga9 + itgb1a/103396775 [ITGB1].
  vcam1b/103392578 [VCAM1] activates the complex of itgb1a/103396775 [ITGB1] + itga4.
  103383921 [C3] activates the complex of 103381978 [ITGAM] + itgb2.
  fga/fgb/fgg activates the complex of 103381978 [ITGAM] + itgb2.
  fn1a/103378692 [FN1] activates the complex of itga8 + itgb1a/103396775 [ITGB1].
  vtna/vtnb activates the complex of itga8 + itgb1a/103396775 [ITGB1].
  tnxba group activates the complex of itga8 + itgb1a/103396775 [ITGB1].
  fbn1 activates the complex of itgb1a/103396775 [ITGB1] + itga5/103386290 [ITGA5].
  thbs2a group activates the complex of itgb1a/103396775 [ITGB1] + itga5/103386290 [ITGA5].
  vtna/vtnb activates the complex of itgav + itgb1a/103396775 [ITGB1].
  vtna/vtnb activates the complex of itgav + itgb3b/itgb3a.
  fn1a/103378692 [FN1] activates the complex of itgav + itgb3b/itgb3a.
  vwf activates the complex of itgav + itgb3b/itgb3a.
  col1a1b group activates the complex of itga10 + itgb1a/103396775 [ITGB1].
  col1a1b group activates the complex of itga11b/itga11a + itgb1a/103396775 [ITGB1].
  lamc3 group activates the complex of itgb1a/103396775 [ITGB1] + itga7.
  lamc3 group activates the complex of itga6a/itga6b/103390617 [ITGA6] + itgb4.
  fn1a/103378692 [FN1] activates itga4.
  fn1a/103378692 [FN1] activates the complex of itgb1a/103396775 [ITGB1] + itga4.
  thbs2a group activates the complex of itgb1a/103396775 [ITGB1] + itga4.
  vcam1b/103392578 [VCAM1] activates itga4.
  103383921 [C3] activates itgb2.
  fga/fgb/fgg activates itgb2.
  vcam1b/103392578 [VCAM1] activates itgb2.
  fga/fgb/fgg activates itgb2.
  The complex of npnta/103389457 [NPNT] + frem1a group (frem1a, frem2, frem1b, 103377999 [FREM1_2]) + fras1 activates the complex of itga8 + itgb1a/103396775 [ITGB1].
  fn1a/103378692 [FN1] activates itgb3b/itgb3a.
  vwf activates itgb3b/itgb3a.
  thbs2a group activates itgb3b/itgb3a.
  fga/fgb/fgg activates itgb3b/itgb3a.
  thbs2a group activates the complex of itgav + itgb3b/itgb3a.
  vtna/vtnb activates the complex of itgav + itgb5.
  fga/fgb/fgg activates the complex of itgav + itgb3b/itgb3a.
  tgfb1a activates the complex of itgav + itgb5.
  fn1a/103378692 [FN1] activates itgb2.
  vtna/vtnb activates itgb3b/itgb3a.
  fn1a/103378692 [FN1] activates the complex of itgb6 + itgav.
  tnxba group activates the complex of itgb6 + itgav.
  fn1a/103378692 [FN1] activates the complex of itgb8 + itgav.
  tgfb1a activates the complex of itgb6 + itgav.
  tgfb1a activates the complex of itgb8 + itgav.
  chad group (lamc3, chad, col1a1b, col1a1a, col1a2, col2a1a, col2a1b, col4a3, col4a4, col4a6, col4a5, col4a2, col4a1, col6a4a, col6a3, col6a2, col6a1, col9a1a, col9a3, col9a1b, col9a1c, col9a2, thbs2a, thbs3a, thbs4b, comp, thbs4a, frem1a, frem2, frem1b, fbn1, fga, fgb, fgg, lamb4, fn1a, npnta, lama2, lama1, tnxba, tnr, tncb, lama5, lama3, lama4, lamb1a, lamb1b, lamb2, lamb2l, lamb3, lamc1, lamc2, reln, tgfb1a, thbs1b, vcam1b, vtna, vtnb, vwf, fras1, 103396029 [COL4A], 103396079 [COL4A], 103392061 [COL6A], 103381578 [THBS2S], 103377999 [FREM1_2], 103378692 [FN1], 103389457 [NPNT], 103390069 [TN], 103393806 [TN], 103393533 [THBS1], 103383921 [C3], 103392578 [VCAM1], 103387719 [CDH1]) activates the complex of itgb1a group (itgb1a, itgb2, itgb3b, itgb3a, itgb4, itgb5, itgb6, itgb8, 103396775 [ITGB1]) + itga11b group (itga11b, itga11a, itga6a, itga6b, itga1, itga2.2, itga3b, itga4, itga5, itga7, itga9, itgav, itga10, itga8, 103390617 [ITGA6], 103393404 [ITGA3], 103386290 [ITGA5], 103384365 [ITGAL], 103381978 [ITGAM]).
  The complex of itgb1a group + itga11b group activates flna/flnba, tln2b/tln1/103379362 [TLN], 103381500 [VCL]/103387439 [VCL], pxna/103398096 [PXN], actn4/actn1, fermt2/fermt1/fermt3b, the complex of parvaa/parvb/parvg + 103378628 [LIMS1_2]/103392273 [LIMS1_2]/103399205 [LIMS1_2] + ilk, ptk2/103394159 [PTK2] and src/103386740 [SRC].
  pxna/103398096 [PXN] activates actb1/actb2.
  103381500 [VCL]/103387439 [VCL] activates actb1/actb2.
  tln2b/tln1/103379362 [TLN] activates actb1/actb2.
  flna/flnba activates actb1/actb2.
  The complex of parvaa/parvb/parvg + 103378628 [LIMS1_2]/103392273 [LIMS1_2]/103399205 [LIMS1_2] + ilk activates actb1/actb2 and arhgef6.
  arhgef6 activates rac1a group (rac1a, rac2, rac3b, 103393020 [RAC1], 103397120 [RAC1]) and cdc42 group (cdc42, cdc42l, 103385334 [CDC42], 103393775 [CDC42]).
  cdc42 group indirectly activates actb1/actb2.
  rac1a group indirectly activates actb1/actb2.
  actn4/actn1 activates actb1/actb2.
  src/103386740 [SRC] activates pik3r1 group (pik3r1, pik3r2, pik3r3b, pik3cb, pik3cd, pik3ca, 103394768 [PIK3R1_2_3], 103395817 [PIK3R1_2_3], 103398008 [PIK3R1_2_3], 103396148 [PIK3CA_B_D]).
  pik3r1 group indirectly activates akt3b group (akt3b, akt1, 103377652 [AKT], 103387066 [AKT], 103395035 [AKT]).
  akt3b group activates mtor by phosphorylation.
  ptk2/103394159 [PTK2] activates pik3r1 group.
  ilk inhibits gsk3ba by phosphorylation.
  ilk activates akt3b group by phosphorylation.
  gsk3ba inhibits ctnnb1/103394609 [CTNNB1] by phosphorylation.
  ctnnb1/103394609 [CTNNB1] indirectly activates ccnd1 group (ccnd1, ccnd2b, ccndx, ccnd3, 103379080 [CCND1], 103379657 [CCND2]).
  egf group (egf, vegfd, vegfc, hgfb, hgfa, igf1, igf3, pdgfaa, pdgfab, pgfb, pdgfd, pdgfc, vegfab, vegfaa, vegfba, 103389258 [VEGFC_D], 103383236 [PDGFB], 103381019 [PGF]) activates egfra group (egfra, erbb2, flt1, kdrl, flt4, igf1rb, kdr, met, pdgfra, pdgfrb, 103377298 [EGFR], 103392104 [PDGFRB]).
  egfra group binds nck2a.
  nck2a binds 103378628 [LIMS1_2]/103392273 [LIMS1_2]/103399205 [LIMS1_2].

Genes:
  pik3cb (103378227): phosphatidylinositol 4,5-bisphosphate 3-kinase catalytic subunit beta isoform isoform X1 [K00922; EC 2.7.1.153]
  pik3cd (103385041): phosphatidylinositol 4,5-bisphosphate 3-kinase catalytic subunit delta isoform [K00922; EC 2.7.1.153]
  103396148: LOW QUALITY PROTEIN: phosphatidylinositol 4,5-bisphosphate 3-kinase catalytic subunit alpha isoform-like [K00922; EC 2.7.1.153]
  pik3ca (103396566): phosphatidylinositol 4,5-bisphosphate 3-kinase catalytic subunit alpha isoform [K00922; EC 2.7.1.153]
  ctnnb1 (103388302): catenin beta-1 [K02105]
  103394609: catenin beta-1-like [K02105]
  pik3r1 (103390039): phosphatidylinositol 3-kinase regulatory subunit alpha isoform X1 [K02649]
  103394768: phosphatidylinositol 3-kinase regulatory subunit gamma-like [K02649]
  103395817: phosphatidylinositol 3-kinase regulatory subunit gamma-like isoform X1 [K02649]
  pik3r2 (103395882): phosphatidylinositol 3-kinase regulatory subunit gamma-like [K02649]
  103398008: phosphatidylinositol 3-kinase regulatory subunit alpha-like [K02649]
  pik3r3b (103399010): phosphatidylinositol 3-kinase regulatory subunit gamma isoform X1 [K02649]
  gsk3ba (103392124): glycogen synthase kinase-3 beta [K03083; EC 2.7.11.26]
  vwf (103380069): von Willebrand factor isoform X1 [K03900]
  fga (103389608): LOW QUALITY PROTEIN: fibrinogen alpha chain-like [K03903]
  fgb (103389626): LOW QUALITY PROTEIN: fibrinogen beta chain [K03904]
  fgg (103383611): fibrinogen gamma chain [K03905]
  103383921: complement C3-like [K03990]
  egf (103390644): LOW QUALITY PROTEIN: pro-epidermal growth factor [K04357]
  pdgfaa (103383219): platelet-derived growth factor subunit A-like isoform X2 [K04359]
  pdgfab (103393040): platelet-derived growth factor subunit A-like isoform X1 [K04359]
  103377298: melanoma receptor tyrosine-protein kinase-like [K04361; EC 2.7.10.1]
  egfra (103396351): epidermal growth factor receptor isoform X1 [K04361; EC 2.7.10.1]
  pdgfra (103376707): platelet-derived growth factor receptor alpha isoform X2 [K04363; EC 2.7.10.1]
  rac1a (103382358): ras-related C3 botulinum toxin substrate 1 [K04392]
  103393020: ras-related C3 botulinum toxin substrate 1-like [K04392]
  103397120: rho-related BTB domain-containing protein 1-like [K04392]
  103385334: cell division control protein 42 homolog isoform X2 [K04393]
  cdc42 (103386293): cell division control protein 42 homolog [K04393]
  cdc42l (103387948): cell division control protein 42 homolog [K04393]
  103393775: cell division control protein 42 homolog [K04393]
  flna (103384725): filamin-A-like isoform X1 [K04437]
  103377652: RAC-beta serine/threonine-protein kinase isoform X1 [K04456; EC 2.7.11.1]
  akt3b (103383890): LOW QUALITY PROTEIN: RAC-gamma serine/threonine-protein kinase-like [K04456; EC 2.7.11.1]
  103387066: RAC-gamma serine/threonine-protein kinase-like isoform X1 [K04456; EC 2.7.11.1]
  akt1 (103388143): RAC-alpha serine/threonine-protein kinase isoform X1 [K04456; EC 2.7.11.1]
  103395035: RAC-beta serine/threonine-protein kinase-like [K04456; EC 2.7.11.1]
  103379080: G1/S-specific cyclin-D1 [K04503]
  ccnd1 (103379853): G1/S-specific cyclin-D1 [K04503]
  103381578: thrombospondin-2-like [K04659]
  thbs2a (103387278): thrombospondin-2 isoform X1 [K04659]
  thbs3a (103388114): thrombospondin-3 [K04659]
  thbs4b (103390445): thrombospondin-4-B [K04659]
  comp (103395640): cartilage oligomeric matrix protein [K04659]
  thbs4a (103398290): thrombospondin-4 [K04659]
  erbb2 (103381605): receptor tyrosine-protein kinase erbB-2 [K05083; EC 2.7.10.1]
  igf1rb (103379307): insulin-like growth factor 1 receptor [K05087; EC 2.7.10.1]
  pdgfrb (103391002): platelet-derived growth factor receptor beta [K05089; EC 2.7.10.1]
  103392104: platelet-derived growth factor receptor beta-like [K05089; EC 2.7.10.1]
  flt1 (103377149): vascular endothelial growth factor receptor 1-like isoform X2 [K05096; EC 2.7.10.1]
  kdrl (103390753): vascular endothelial growth factor receptor kdr-like isoform X1 [K05096; EC 2.7.10.1]
  flt4 (103391112): vascular endothelial growth factor receptor 3 [K05097; EC 2.7.10.1]
  kdr (103376704): vascular endothelial growth factor receptor 2 isoform X1 [K05098; EC 2.7.10.1]
  met (103379587): hepatocyte growth factor receptor [K05099; EC 2.7.10.1]
  vegfab (103380788): vascular endothelial growth factor A isoform X1 [K05448]
  vegfaa (103388751): vascular endothelial growth factor A-A-like isoform X1 [K05448]
  vegfba (103390839): vascular endothelial growth factor B [K05448]
  vegfd (103378665): vascular endothelial growth factor D isoform X2 [K05449]
  vegfc (103383876): vascular endothelial growth factor C [K05449]
  103389258: vascular endothelial growth factor C-like [K05449]
  pdgfd (103378536): platelet-derived growth factor D isoform X1 [K05450]
  pdgfc (103390671): platelet-derived growth factor C [K05450]
  igf1 (103382578): insulin-like growth factor I precursor [K05459]
  igf3 (103384875): insulin-like growth factor I [K05459]
  hgfb (103380100): hepatocyte growth factor isoform X1 [K05460]
  hgfa (103382777): hepatocyte growth factor-like [K05460]
  lamc1 (103398751): laminin, gamma 1 [K05635]
  lamb1a (103379635): laminin subunit beta-1 [K05636]
  lamb1b (103382600): laminin, beta 1 [K05636]
  lama2 (103381240): laminin subunit alpha-2 [K05637]
  lama1 (103392033): laminin subunit alpha-1 [K05637]
  103387719: B-cadherin-like [K05689]
  actb1 (103383494): actin, cytoplasmic 2 [K05692]
  actb2 (103393304): actin, beta [K05692]
  actn4 (103377927): alpha-actinin-4 isoform X3 [K05699]
  actn1 (103381068): alpha-actinin-1 isoform X1 [K05699]
  103381500: vinculin [K05700]
  103387439: vinculin-like [K05700]
  src (103385228): proto-oncogene tyrosine-protein kinase Src isoform X1 [K05704; EC 2.7.10.2]
  103386740: proto-oncogene tyrosine-protein kinase Src-like isoform X1 [K05704; EC 2.7.10.2]
  103378692: fibronectin-like [K05717]
  fn1a (103392484): fibronectin-like [K05717]
  103384365: integrin alpha-L-like isoform X1 [K05718]
  itgb1a (103377032): integrin beta-1 isoform X1 [K05719]
  103396775: integrin beta-1-like [K05719]
  ptk2 (103388446): focal adhesion kinase 1 [K05725; EC 2.7.10.2]
  103394159: focal adhesion kinase 1-like isoform X1 [K05725; EC 2.7.10.2]
  arhgef6 (103390776): rho guanine nucleotide exchange factor 6 isoform X2 [K05729]
  pxna (103386218): paxillin isoform X2 [K05760]
  103398096: formin-like protein 7 isoform X1 [K05760]
  col1a1b (103381814): collagen type I alpha [K06236]
  col1a1a (103393603): collagen type I alpha [K06236]
  col1a2 (103394149): collagen alpha-2(I) chain [K06236]
  col4a3 (103378334): collagen alpha-5(IV) chain-like isoform X1 [K06237]
  col4a4 (103378380): collagen alpha-4(IV) chain-like [K06237]
  col4a6 (103386168): collagen alpha-6(IV) chain isoform X1 [K06237]
  col4a5 (103386192): collagen alpha-5(IV) chain [K06237]
  col4a2 (103392136): collagen alpha-2(IV) chain [K06237]
  col4a1 (103392140): collagen alpha-1(IV) chain [K06237]
  103396029: collagen alpha-1(IV) chain-like isoform X1 [K06237]
  103396079: collagen alpha-4(IV) chain-like [K06237]
  col6a4a (103388122): LOW QUALITY PROTEIN: collagen alpha-6(VI) chain [K06238]
  103392061: collagen alpha-2(VI) chain-like [K06238]
  col6a3 (103392341): LOW QUALITY PROTEIN: collagen alpha-3(VI) chain-like [K06238]
  col6a2 (103396226): collagen alpha-2(VI) chain [K06238]
  col6a1 (103396256): LOW QUALITY PROTEIN: collagen alpha-1(VI) chain [K06238]
  lama5 (103385170): laminin subunit alpha-5 [K06240]
  lama3 (103396180): laminin subunit alpha-3 isoform X1 [K06240]
  lama4 (103380641): laminin subunit alpha-4 [K06241]
  lamb2 (103384674): laminin subunit beta-2 [K06243]
  lamb2l (103384675): laminin, beta 2 [K06243]
  lamb3 (103386619): laminin, beta 3 [K06244]
  lamb4 (103379636): laminin, beta 4 [K06245]
  lamc2 (103398757): laminin, gamma 2 [K06246]
  lamc3 (103390070): laminin subunit gamma-3 [K06247]
  chad (103381900): chondroadherin isoform X4 [K06248]
  reln (103380435): reelin [K06249; EC 3.4.21.-]
  vtna (103378071): vitronectin [K06251]
  vtnb (103395458): vitronectin-like [K06251]
  tnxba (103388485): tenascin [K06252]
  103390069: tenascin [K06252]
  103393806: tenascin [K06252]
  tnr (103396054): tenascin-R [K06252]
  tncb (103397574): tenascin [K06252]
  103379362: talin-2-like [K06271]
  tln2b (103380019): talin-2 [K06271]
  tln1 (103389159): talin-1 isoform X1 [K06271]
  ilk (103378043): integrin-linked protein kinase [K06272; EC 2.7.11.1]
  ilk (103395087): integrin-linked protein kinase-like [K06272; EC 2.7.11.1]
  parvaa (103379681): alpha-parvin [K06275]
  parvb (103380332): beta-parvin isoform X1 [K06275]
  parvg (103380333): gamma-parvin [K06275]
  103381978: integrin alpha-M-like [K06461]
  itgb2 (103392358): integrin beta-2 [K06464]
  itga1 (103390416): integrin alpha-1 [K06480]
  itga2.2 (103397740): integrin alpha-2 [K06481]
  itga3b (103382104): integrin alpha-3 isoform X2 [K06482]
  103393404: integrin alpha-3-like [K06482]
  itga4 (103391801): integrin alpha-4 [K06483]
  itga5 (103385260): integrin alpha-5-like isoform X1 [K06484]
  103386290: integrin alpha-5-like [K06484]
  103390617: integrin alpha-6-like [K06485]
  itga6a (103391840): integrin alpha-6-like [K06485]
  itga6b (103395903): integrin alpha-6 isoform X1 [K06485]
  itgav (103392367): integrin alpha-V [K06487]
  itgb3b (103381463): integrin beta-3 [K06493]
  itgb3a (103393124): LOW QUALITY PROTEIN: integrin beta-3-like [K06493]
  itgb4 (103382112): integrin beta-4 isoform X1 [K06525]
  103392578: vascular cell adhesion molecule 1 [K06527]
  vcam1b (103399048): vascular cell adhesion molecule 1 [K06527]
  itga7 (103386373): integrin alpha-7 isoform X1 [K06583]
  itga8 (103388400): integrin alpha-8 [K06584]
  itga9 (103387563): integrin alpha-9 [K06585]
  itga10 (103388244): integrin alpha-10 [K06586]
  itga11b (103379713): integrin alpha 11 [K06587]
  itga11a (103398479): integrin alpha-11 [K06587]
  itgb5 (103391620): integrin beta-5 [K06588]
  itgb6 (103378678): integrin beta-6 isoform X1 [K06589]
  itgb8 (103394627): integrin beta-8 isoform X1 [K06591]
  npnta (103383523): nephronectin isoform X2 [K06824]
  103389457: nephronectin [K06824]
  fbn1 (103378839): fibrillin 1 [K06825]
  mtor (103384900): serine/threonine-protein kinase mTOR isoform X1 [K07203; EC 2.7.11.1]
  rac2 (103383441): ras-related C3 botulinum toxin substrate 2 [K07860]
  rac3b (103381664): Ras-related C3 botulinum toxin substrate 3 [K07861]
  col9a1a (103383179): collagen type IX alpha [K08131]
  col9a3 (103385425): collagen alpha-3(IX) chain [K08131]
  col9a1b (103387288): collagen alpha-1(IX) chain [K08131]
  col9a1c (103394184): collagen type IX alpha [K08131]
  col9a2 (103394209): collagen alpha-2(IX) chain [K08131]
  103379657: G1/S-specific cyclin-D2-like isoform X1 [K10151]
  ccnd2b (103382708): G1/S-specific cyclin-D2 [K10151]
  ccndx (103392544): G1/S-specific cyclin-D1-like [K10151]
  ccnd3 (103385889): G1/S-specific cyclin-D3 [K10152]
  tgfb1a (103377845): transforming growth factor beta-1 [K13375]
  thbs1b (103381239): thrombospondin-1-like [K16857]
  103393533: thrombospondin-1-like [K16857]
  103381019: vascular endothelial growth factor A-like isoform X1 [K16859]
  pgfb (103396668): placenta growth factor isoform X1 [K16859]
  fermt1 (103381056): fermitin family homolog 1 [K17082]
  fermt2 (103378808): fermitin family homolog 2 isoform X1 [K17083]
  fermt3b (103390826): fermitin family homolog 3 [K17084]
  103383236: uncharacterized protein LOC103383236 isoform X1 [K17386]
  col2a1a (103385584): collagen type II alpha [K19719]
  col2a1b (103386378): collagen type II alpha [K19719]
  nck2a (103391712): NCK adaptor protein 2 [K19862]
  103378628: LIM and senescent cell antigen-like-containing domain protein 1 isoform X1 [K23354]
  103392273: LIM and senescent cell antigen-like-containing domain protein 1 isoform X1 [K23354]
  103399205: LIM and senescent cell antigen-like-containing domain protein 1 [K23354]
  fras1 (103397393): LOW QUALITY PROTEIN: extracellular matrix protein FRAS1 [K23379]
  103377999: FRAS1-related extracelluar matrix protein 1/2 [K23380]
  frem1a (103385421): FRAS1-related extracellular matrix protein 1 [K23380]
  frem2 (103395494): FRAS1-related extracellular matrix protein 2 [K23380]
  frem1b (103399182): FRAS1-related extracelluar matrix protein 1/2 [K23380]
  flnba (103386855): filamin-B [K27392]

This pathway is Integrin signaling - Cynoglossus semilaevis (tongue sole).
KEGG pathway csem04518
